Cyanoamino acid metabolism - Nitrosomonas stercoris
KEGG pathway nst00460
Organism: Nitrosomonas stercoris (Prokaryotes > Bacteria > Betaproteobacteria > Nitrosomonas)
Projected from a reference pathway through KEGG orthologs, so not all of it need apply to this organism.
Class: Metabolism > Metabolism of other amino acids

[Reactions]
* 3-Cyano-L-alanine => gamma-Glutamyl-beta-cyanoalanine. 3-Cyano-L-alanine + L-Glutamate <=> gamma-Glutamyl-beta-cyanoalanine + H2O (R03970, EC 2.3.2.2). Catalysed by gamma-glutamyltranspeptidase / glutathione hydrolase: Nstercoris_01872.
* 3-Aminopropiononitrile => gamma-Glutamyl-beta-aminopropiononitrile. 3-Aminopropiononitrile + L-Glutamate <=> gamma-Glutamyl-beta-aminopropiononitrile + H2O (R03971, EC 2.3.2.2). Catalysed by gamma-glutamyltranspeptidase / glutathione hydrolase: Nstercoris_01872.
* Glycine <=> L-Serine. 5,10-Methylenetetrahydrofolate + Glycine + H2O <=> Tetrahydrofolate + L-Serine (R00945, EC 2.1.2.1). Catalysed by glycine hydroxymethyltransferase: Nstercoris_01516.
